Starch and sucrose metabolism in Coprococcus comes ERR1022354
Subsystem of AGORA2 Coprococcus comes ERR1022354, a genome-scale metabolic model of Coprococcus comes ERR1022354, version 2.01. It holds 23 reactions and 13 genes.

- 8 H2O + starch, structure 1 (1,6-{7[1,4-Glc], 4[1,4-Glc]}) → 8 D-glucose + starch, structure 2 (1,6-{2[1,4-Glc], [1,4-Glc]}) in the extracellular space. Alpha-Amylase, Extracellular (Strch1 -> Strch2), no gene assigned. MetaNetX MNXR95832.
- H2O + starch, structure 2 (1,6-{2[1,4-Glc], [1,4-Glc]}) → D-glucose + Maltose in the extracellular space. Oligo-1, 6-Glucosidase (Strch2 ->Strch3), Extracellular, no gene assigned. MetaNetX MNXR102084.
- cellobiose + H2O → 2 D-glucose in the cytosol. 1,4-beta-D-Glucan glucohydrolase (EC 3.2.1.21), encoded by ERR1022354.contigs.RAST.CDS.2241 or ERR1022354.contigs.RAST.CDS.3425 or ERR1022354.contigs.RAST.CDS.3424 or ERR1022354.contigs.RAST.CDS.3418. MetaNetX MNXR6106.
- H2O + alpha-Methyl-D-glucoside ⇌ D-glucose + methanol in the cytosol. beta-glucosidase (methyl-alpha-D-glucoside) (EC 3.2.1.21), encoded by ERR1022354.contigs.RAST.CDS.2241 or ERR1022354.contigs.RAST.CDS.3424 or ERR1022354.contigs.RAST.CDS.3425 or ERR1022354.contigs.RAST.CDS.3418. MetaNetX MNXR94312.
- H2O + beta-Methylglucoside ⇌ D-glucose + methanol in the cytosol. beta-glucosidase (EC 3.2.1.21), encoded by ERR1022354.contigs.RAST.CDS.3418 or ERR1022354.contigs.RAST.CDS.3424 or ERR1022354.contigs.RAST.CDS.3425 or ERR1022354.contigs.RAST.CDS.2241. MetaNetX MNXR94313.
- Maltose + phosphate ⇌ beta D-Glucose 1-phosphate + D-glucose in the cytosol. Maltose phosphorylase (EC 2.4.1.8), encoded by ERR1022354.contigs.RAST.CDS.2652 and ERR1022354.contigs.RAST.CDS.2652. MetaNetX MNXR93724.
- phosphate + Trehalose ⇌ beta D-Glucose 1-phosphate + D-glucose in the cytosol. alpha,alpha-Trehalose:orthophosphate beta-D-glucosyltransferase (EC 2.4.1.64), encoded by ERR1022354.contigs.RAST.CDS.2652 and ERR1022354.contigs.RAST.CDS.2652. MetaNetX MNXR93767.
- Dextrin + 5 H2O → 6 D-glucose in the cytosol. Maltodextrin glucosidase (dextrin) (EC 3.2.1.20), encoded by ERR1022354.contigs.RAST.CDS.2175 or ERR1022354.contigs.RAST.CDS.180. MetaNetX MNXR94314.
- H2O + Sucrose 6-phosphate → D-Fructose + D-Glucose 6-phosphate in the cytosol. beta-fructofuranosidase (EC 3.2.1.26), encoded by ERR1022354.contigs.RAST.CDS.189. MetaNetX MNXR82862.
- ADP alpha-D-glucoside(2-) → ADP + Glycogen + H+ in the cytosol. glycogen synthase (ADPGlc) (EC 2.4.1.21), encoded by ERR1022354.contigs.RAST.CDS.2403. MetaNetX MNXR80378.
- Glycogen + phosphate → D-Glucose 1-phosphate in the cytosol. glycogen phosphorylase, encoded by ERR1022354.contigs.RAST.CDS.1460 or ERR1022354.contigs.RAST.CDS.1448. MetaNetX MNXR93939.
- H2O + Isomaltose, Brachiose → 2 D-glucose in the cytosol. Isomaltose 6-alpha-D-glucanohydrolase (EC 3.2.1.10), encoded by ERR1022354.contigs.RAST.CDS.2175 or ERR1022354.contigs.RAST.CDS.180. MetaNetX MNXR93734.
- H2O + Maltose 6-phosphate → D-Glucose 6-phosphate + D-glucose in the cytosol. maltose-6-phosphate hydrolase (EC 3.2.1.122), no gene assigned. MetaNetX MNXR93691.
- Maltose + maltotriose → D-glucose + Maltotetraose in the cytosol. Amylomaltase (maltotriose) (EC 2.4.1.25), encoded by ERR1022354.contigs.RAST.CDS.1446. MetaNetX MNXR94163.
- Maltose + Maltotetraose → D-glucose + maltopentaose in the cytosol. Amylomaltase (maltotetraose) (EC 2.4.1.25), encoded by ERR1022354.contigs.RAST.CDS.1446. MetaNetX MNXR94164.
- Maltose + maltopentaose → D-glucose + Maltohexaose in the cytosol. Amylomaltase (maltopentaose) (EC 2.4.1.25), encoded by ERR1022354.contigs.RAST.CDS.1446. MetaNetX MNXR94165.
- Maltose + Maltohexaose → D-glucose + maltoheptaose in the cytosol. Amylomaltase (maltohexaose) (EC 2.4.1.25), encoded by ERR1022354.contigs.RAST.CDS.1446. MetaNetX MNXR94166.
- H2O + maltoheptaose → D-glucose + Maltohexaose in the cytosol. Maltodextrin glucosidase (maltoheptaose) (EC 3.2.1.1), encoded by ERR1022354.contigs.RAST.CDS.2175 or ERR1022354.contigs.RAST.CDS.180. MetaNetX MNXR94230.
- H2O + Maltohexaose → D-glucose + maltopentaose in the cytosol. Maltodextrin glucosidase (maltohexaose) (EC 3.2.1.1), encoded by ERR1022354.contigs.RAST.CDS.2175 or ERR1022354.contigs.RAST.CDS.180. MetaNetX MNXR94229.
- H2O + maltopentaose → D-glucose + Maltotetraose in the cytosol. Maltodextrin glucosidase (maltopentaose) (EC 3.2.1.1), encoded by ERR1022354.contigs.RAST.CDS.180 or ERR1022354.contigs.RAST.CDS.2175. MetaNetX MNXR93798.
- H2O + Maltotetraose → D-glucose + maltotriose in the cytosol. Maltodextrin glucosidase (maltotetraose) (EC 3.2.1.1), encoded by ERR1022354.contigs.RAST.CDS.180 or ERR1022354.contigs.RAST.CDS.2175. MetaNetX MNXR94228.
- H2O + maltotriose → D-glucose + Maltose in the cytosol. Maltodextrin Glucosidase (Maltotriose) (EC 3.2.1.20), encoded by ERR1022354.contigs.RAST.CDS.180 or ERR1022354.contigs.RAST.CDS.2175. MetaNetX MNXR101619.
- H2O + Maltose → 2 D-glucose in the cytosol. Alpha-Glucosidase (EC 3.2.1.20), encoded by (ERR1022354.contigs.RAST.CDS.2175 or ERR1022354.contigs.RAST.CDS.180) or ERR1022354.contigs.RAST.CDS.181. KEGG R00028; MetaNetX MNXR101350.